MapMan bin: RNA biosynthesis > RNA polymerase II-dependent transcription > transcription initiation > TFIIh basal transcription factor complex > CAK kinase module > cyclin-dependent kinase component
Species: Triticum turgidum
Database: MapMan bin assignment (PLAZA 5.0)
Identifier: 15.3.3.5.2.2
Parent bin: RNA biosynthesis > RNA polymerase II-dependent transcription > transcription initiation > TFIIh basal transcription factor complex > CAK kinase module

Genes assigned to this bin (2):
- TRITD1Bv1G144070
- TRITD1Av1G157740
